AGORA2 Lactobacillus pentosus KCA1: Urea cycle
Organism: Lactobacillus pentosus KCA1
7 reactions and 6 genes.
Reactions are grouped by the subsystem they have in other AGORA2 strains.

- Acetyl-CoA + L-glutamate => N-acetyl-L-glutamate(2-) + CoA + H+ in the cytoplasm. N-acetylglutamate synthase (EC 2.3.1.1), encoded by 1136177.4.32_19_1.peg or 1136177.4.32_19_1.peg.
- N(2)-acetyl-L-ornithine + H2O <=> Acetate + Ornithine in the cytoplasm. Acetylornithine deacetylase, reversible (EC 3.5.1.14, 3.5.1.16), encoded by 1136177.4.34_8.peg.
- L-citrulline + H2O + 2 H+ <=> CO2 + Ammonium + Ornithine in the cytoplasm. L Citrulline N5 carbamoyldihydrolase, encoded by g.24585.CDS.2693.
- Carbamoyl phosphate + Ornithine <=> L-citrulline + H+ + phosphate in the cytoplasm. ornithine carbamoyltransferase (EC 2.1.3.3), encoded by 1136177.4.35_21.peg.
- H+ + Ornithine => CO2 + Putrescine in the cytoplasm. Ornithine Decarboxylase (EC 4.1.1.17), encoded by g.24585.CDS.1841.
- 2-acetamido-5-oxopentanoate + NADP+ + phosphate <=> N-acetyl-L-gamma-glutamyl phosphate(3-) + H+ + NADPH in the cytoplasm. N-acetyl-g-glutamyl-phosphate reductase (EC 1.2.1.38), encoded by 1136177.4.33_5.peg.
- L-Glutamate 5-semialdehyde => 1-Pyrroline-5-carboxylate + H2O + H+ in the cytoplasm. L-Glutamate 5-Semialdehyde Dehydratase (Spontaneous), no gene assigned.